Organism: Paracoccus halophilus. Proteins placed by automatic annotation (unreviewed entries).

Member: lipid IVA 3-deoxy-D-manno-octulosonic acid transferase (EC 2.4.99.12). Genes: IT41_12485 (A0A099F171)
  lipid IVA (E. coli) + CMP-3-deoxy-beta-D-manno-octulosonate = alpha-Kdo-(2->6)-lipid IVA (E. coli) + CMP + H(+) [RHEA:28066]

Pathway: LPS core biosynthesis (bacterial outer membrane biogenesis) in Paracoccus halophilus.
